# Protein biosynthesis > ribosome biogenesis > large ribosomal subunit (LSU) > LSU proteome > component RPL21

Organism: Malus domestica
Source: MapMan bin assignment (PLAZA 5.0)

Genes assigned to this bin (2):
- MD12G1053800
- MD14G1052100

Identifier: 17.1.2.1.21
Parent bin: Protein biosynthesis > ribosome biogenesis > large ribosomal subunit (LSU) > LSU proteome
